Organism: Pseudarthrobacter psychrotolerans. Proteins placed by automatic annotation (unreviewed entries).

Sub-pathway: L-glutamate 5-semialdehyde from L-glutamate
Step 1 of 2: glutamate 5-kinase (EC 2.7.2.11). Genes: proB (GU243_05870, A0A6P1NJ22)
  L-glutamate + ATP = L-glutamyl 5-phosphate + ADP [RHEA:14877]
Step 2 of 2: glutamate-5-semialdehyde dehydrogenase (EC 1.2.1.41). Genes: proA (GU243_05865, A0A6P1NKL7)
  L-glutamate 5-semialdehyde + phosphate + NADP(+) = L-glutamyl 5-phosphate + NADPH + H(+) [RHEA:19541]

Sub-pathway: L-proline from L-glutamate 5-semialdehyde
Step 1 of 1: pyrroline-5-carboxylate reductase (EC 1.5.1.2). Genes: proC (GU243_12130, A0A6P1NS61)
  L-proline + NADP(+) = (S)-1-pyrroline-5-carboxylate + NADPH + 2 H(+) [RHEA:14109]
  L-proline + NAD(+) = (S)-1-pyrroline-5-carboxylate + NADH + 2 H(+) [RHEA:14105]

Pathway: L-proline biosynthesis (amino-acid biosynthesis) in Pseudarthrobacter psychrotolerans.
